Organism: Afipia massiliensis. Proteins placed by automatic annotation (unreviewed entries).

Sub-pathway: pyridoxal 5'-phosphate from pyridoxine 5'-phosphate
Step 1 of 1: pyridoxal 5'-phosphate synthase (EC 1.4.3.5). Genes: pdxH (YH63_002215, A0A4U6BJK6)
  pyridoxine 5'-phosphate + O2 = pyridoxal 5'-phosphate + H2O2 [RHEA:15149]
  pyridoxamine 5'-phosphate + O2 + H2O = pyridoxal 5'-phosphate + H2O2 + NH4(+) [RHEA:15817]

Pathway: pyridoxal 5'-phosphate salvage (cofactor metabolism) in Afipia massiliensis.
